Organism: Shewanella aestuarii. Proteins placed by automatic annotation (unreviewed entries).

Sub-pathway: L-glutamate 5-semialdehyde from L-glutamate
Step 1 of 2: glutamate 5-kinase (EC 2.7.2.11). Genes: proB (HBH39_13635, A0A6G9QNJ3)
  L-glutamate + ATP = L-glutamyl 5-phosphate + ADP [RHEA:14877]
Step 2 of 2: glutamate-5-semialdehyde dehydrogenase (EC 1.2.1.41). Genes: proA (HBH39_13100, A0A6G9QLP3), proA (HBH39_13630, A0A6G9QLZ2)
  L-glutamate 5-semialdehyde + phosphate + NADP(+) = L-glutamyl 5-phosphate + NADPH + H(+) [RHEA:19541]

Sub-pathway: L-proline from L-glutamate 5-semialdehyde
Step 1 of 1: pyrroline-5-carboxylate reductase (EC 1.5.1.2). Genes: proC (HBH39_12275, A0A6G9QKV9)
  L-proline + NAD(+) = (S)-1-pyrroline-5-carboxylate + NADH + 2 H(+) [RHEA:14105]
  L-proline + NADP(+) = (S)-1-pyrroline-5-carboxylate + NADPH + 2 H(+) [RHEA:14109]

Pathway: L-proline biosynthesis (amino-acid biosynthesis) in Shewanella aestuarii.
